# Glycosaminoglycan degradation - Malurus melanocephalus (red-backed fairy wren)
KEGG pathway mmea00531
Organism: Malurus melanocephalus (red-backed fairy wren) (Eukaryotes > Animals > Birds > Passeriformes)
Projected from a reference pathway through KEGG orthologs, so not all of it need apply to this organism.
Class: Metabolism > Glycan biosynthesis and metabolism

[Heparan sulfate degradation (module M00078, complete in this genome)]
1. Heparan sulfate <=> (GlcA)2 (GlcN)1 (GlcNAc)1 (LIdoA)1 (S)4. Heparan sulfate + H2O <=> Heparan sulfate + G13034 (R07811, EC 3.2.1.166, 3.2.1.-). Catalysed by heparanase: HPSE (130575366); heparanase 2: HPSE2 (130582172).
2. (GlcA)2 (GlcN)1 (GlcNAc)1 (LIdoA)1 (S)4 => (GlcA)2 (GlcN)1 (GlcNAc)1 (LIdoA)1 (S)3. G13034 + H2O <=> G13035 + Sulfate (R07812, EC 3.1.6.13). Catalysed by iduronate 2-sulfatase: IDS (130577113).
3. (GlcA)2 (GlcN)1 (GlcNAc)1 (LIdoA)1 (S)3 => (GlcA)2 (GlcN)1 (GlcNAc)1 (S)3. G13035 + H2O <=> G13036 + L-Iduronic acid (R07813, EC 3.2.1.76). Catalysed by L-iduronidase: IDUA (130577708).
4. (GlcA)2 (GlcN)1 (GlcNAc)1 (S)3 => (GlcA)2 (GlcN)1 (GlcNAc)1 (S)2. G13036 + H2O <=> G13037 + Sulfate (R07814, EC 3.10.1.1). Catalysed by N-sulfoglucosamine sulfohydrolase: SGSH (130585622).
5. (GlcA)2 (GlcN)1 (GlcNAc)1 (S)2 => (GlcA)2 (GlcNAc)2 (S)2. Acetyl-CoA + G13037 <=> CoA + G13038 (R07815, EC 2.3.1.78). Catalysed by heparan-alpha-glucosaminide N-acetyltransferase: HGSNAT (130576243).
6. (GlcA)2 (GlcNAc)2 (S)2 => (GlcA)2 (GlcNAc)1 (S)2. G13038 + H2O <=> G13039 + N-Acetyl-D-glucosamine (R07816, EC 3.2.1.50). Catalysed by alpha-N-acetylglucosaminidase: NAGLU (130581448).
7. (GlcA)2 (GlcNAc)1 (S)2 => (GlcA)2 (GlcNAc)1 (S)1. Reaction R07817. No gene is listed for this step.
8. (GlcA)2 (GlcNAc)1 (S)1 => (GlcA)1 (GlcNAc)1 (S)1. G13040 + H2O <=> G09660 + D-Glucuronate (R07818, EC 3.2.1.31). Catalysed by beta-glucuronidase: GUSB (130585161).
9. (GlcA)1 (GlcNAc)1 (S)1 => (GlcA)1 (GlcNAc)1. G09660 + H2O <=> G02632 + Sulfate (R07819, EC 3.1.6.14). Catalysed by N-acetylglucosamine-6-sulfatase: GNS (130579962).

[Keratan sulfate degradation (module M00079, complete in this genome)]
1. Keratan sulfate => (Gal)2 (GlcNAc)2 (S)3. Reaction R07805. No gene is listed for this step.
2. (Gal)2 (GlcNAc)2 (S)3 => (Gal)2 (GlcNAc)2 (S)2. G01945 + H2O <=> G01977 + Sulfate (R07806, EC 3.1.6.4). Catalysed by N-acetylgalactosamine-6-sulfatase: GALNS (130585964).
3. (Gal)2 (GlcNAc)2 (S)2 => (Gal)1 (GlcNAc)2 (S)2. G01977 + H2O <=> G13073 + D-Galactose (R07807, EC 3.2.1.23). Catalysed by beta-galactosidase: GLB1 (130580042).
4. (Gal)1 (GlcNAc)2 (S)2 => (Gal)1 (GlcNAc)2 (S)1. G13073 + H2O <=> G13074 + Sulfate (R07808, EC 3.1.6.14). Catalysed by N-acetylglucosamine-6-sulfatase: GNS.
5. (Gal)1 (GlcNAc)2 (S)1 => (Gal)1 (GlcNAc)1 (S)1. G13074 + H2O <=> G01391 + N-Acetyl-D-glucosamine (R07809, EC 3.2.1.52). Catalysed by hexosaminidase: HEXA (130580930), HEXB (130572244).
* Alternative to steps 4-5: (Gal)1 (GlcNAc)2 (S)2 => (Gal)1 (GlcNAc)1 (S)1. G13073 + H2O <=> G01391 + N-Acetyl-D-glucosamine 6-sulfate (R07810, EC 3.2.1.52). Catalysed by hexosaminidase: HEXA, HEXB.

[Dermatan sulfate degradation (module M00076, complete in this genome)]
1. Dermatan sulfate => (GalNAc)2 (GlcA)1 (LIdoA)1 (S)3. Reaction R07820. No gene is listed for this step.
2. (GalNAc)2 (GlcA)1 (LIdoA)1 (S)3 => (GalNAc)2 (GlcA)1 (LIdoA)1 (S)2. G13041 + H2O <=> G13042 + Sulfate (R07821, EC 3.1.6.13). Catalysed by iduronate 2-sulfatase: IDS.
3. (GalNAc)2 (GlcA)1 (LIdoA)1 (S)2 => (GalNAc)2 (GlcA)1 (S)2. G13042 + H2O <=> G12336 + L-Iduronic acid (R07822, EC 3.2.1.76). Catalysed by L-iduronidase: IDUA.
4. (GalNAc)2 (GlcA)1 (S)2 => (GalNAc)2 (GlcA)1 (S)1. G12336 + H2O <=> G13043 + Sulfate (R07823, EC 3.1.6.12). Catalysed by arylsulfatase B: ARSB (130572273).
5. (GalNAc)2 (GlcA)1 (S)1 => DWA-2. G13043 + H2O <=> DWA-2 + N-Acetylgalactosamine (R07824, EC 3.2.1.35). Catalysed by hyaluronoglucosaminidase: 130580646, 130580865, HYAL3 (130578584), HYAL2 (130574660), HYAL1 (130574662).

[Further reactions]
* (GalNAc)2 (GlcA)1 (S)2 => DWA-2. G12336 + H2O <=> DWA-2 + N-Acetylgalactosamine 4-sulfate (R07825, EC 3.2.1.35). Catalysed by hyaluronoglucosaminidase: 130580646, 130580865, HYAL3, HYAL2, HYAL1.
* Hyaluronic acid => (GlcA)2 (GlcNAc)2. Hyaluronic acid + H2O <=> Hyaluronic acid + G00526 (R10905, EC 3.2.1.35). Catalysed by hyaluronoglucosaminidase: 130580646, 130580865, HYAL3, HYAL2, HYAL1.
* (GlcA)2 (GlcNAc)2 => (GlcA)1 (GlcNAc)2. G00526 + H2O <=> G00711 + D-Glucuronate (R10830, EC 3.2.1.31). Catalysed by beta-glucuronidase: GUSB.

[Modules complete in this genome]
* Dermatan sulfate degradation (M00076)
* Chondroitin sulfate degradation (M00077)
* Heparan sulfate degradation (M00078)
* Keratan sulfate degradation (M00079)
